L-histidine degradation II in Aureococcus anophagefferens
Subsystem of phaeogem Aureococcus anophagefferens, a genome-scale metabolic model of Aureococcus anophagefferens. It holds 3 reactions and 3 genes.

reaction | equation | compartment | EC | gene rule | PMID
L-Histidine ammonia-lyase | L-histidine → ammonium + urocanate | cytosol | - | EGB11018 | -
4,5-Dihydro-4-oxo-5-imidazolepropanoate hydro-lyase | urocanate + H2O → 4-imidazolone-5-propanoate | cytosol | - | EGB10750 | -
4-imidazolone-5-propanoate amidohydrolase | 4-imidazolone-5-propanoate + H2O → N-formimino-L-glutamate | cytosol | - | EGB11017 | -